Protein biosynthesis > ribosome biogenesis > large ribosomal subunit (LSU) > LSU processome > pre-60S ribosomal subunit nuclear export > export factor (MRT4)
Fragaria vesca, MapMan bin assignment (PLAZA 5.0)

Identifier: 17.1.2.2.2.6
Parent bin: Protein biosynthesis > ribosome biogenesis > large ribosomal subunit (LSU) > LSU processome > pre-60S ribosomal subunit nuclear export

Genes assigned to this bin (1):
- FvH4_5g30060
